TRNA-queuosine biosynthesis in Flagellimonas zhangzhouensis

Class: tRNA modification. Proteins placed by automatic annotation (unreviewed entries).

Member: tRNA-guanosine(34) preQ1 transglycosylase (EC 2.4.2.29). Genes: tgt (SAMN04487892_3313, A0A1H2Z761)
  7-aminomethyl-7-carbaguanine + guanosine(34) in tRNA = 7-aminomethyl-7-carbaguanosine(34) in tRNA + guanine [RHEA:24104]
Member: S-adenosylmethionine:tRNA ribosyltransferase-isomerase (EC 2.4.99.17). Genes: queA (SAMN04487892_2648, A0A1H2X9W3)
  7-aminomethyl-7-carbaguanosine(34) in tRNA + S-adenosyl-L-methionine = epoxyqueuosine(34) in tRNA + adenine + L-methionine + 2 H(+) [RHEA:32155]
Member: epoxyqueuosine reductase (EC 1.17.99.6). Genes: queG (SAMN04487892_2515, A0A1H2WZS0)
  epoxyqueuosine(34) in tRNA + AH2 = queuosine(34) in tRNA + A + H2O [RHEA:32159]
